RNA processing > messenger ribonucleoparticle (mRNP) export > TREX-2 mRNP trafficking complex > centrin component CEN1/2
Brassica rapa, MapMan bin assignment (PLAZA 5.0)

Identifier: 16.10.2.3
Parent bin: RNA processing > messenger ribonucleoparticle (mRNP) export > TREX-2 mRNP trafficking complex

Genes assigned to this bin (2):
- BraA01t02330Z
- BraA01t00176Z
